A KEGG organism pathway
Organism: Paraconexibacter antarcticus (Prokaryotes > Bacteria > Actinomycetota > Paraconexibacter)
Derived from the reference map by orthology, which does not show that the pathway is active here.

Reactions
- Homogentisate => 4-Maleylacetoacetate. Homogentisate + Oxygen <=> 4-Maleylacetoacetate (R02519, EC 1.13.11.5). Catalysed by homogentisate 1,2-dioxygenase: NBH00_04015.
- Acrylamide => Acrylic acid. Acrylic acid + Ammonia <=> Acrylamide + H2O (R05551, EC 3.5.1.4). Catalysed by amidase: NBH00_02605, NBH00_07415.
- 3-Vinylcatechol => 2-Hydroxy-6-oxoocta-2,4,7-trienoate. 3-Vinylcatechol + Oxygen <=> 2-Hydroxy-6-oxoocta-2,4,7-trienoate (R05404, EC 1.13.11.2). Catalysed by catechol 2,3-dioxygenase: NBH00_20080; catechol 2,3-dioxygenase: NBH00_04445, NBH00_04450.
- 2-Phenylacetamide => Phenylacetic acid. 2-Phenylacetamide + H2O <=> Phenylacetic acid + Ammonia (R02540, EC 3.5.1.4). Catalysed by amidase: NBH00_02605, NBH00_07415.

The pathway described above: Styrene degradation - Paraconexibacter antarcticus
KEGG pathway parn00643
Class: Metabolism > Xenobiotics biodegradation and metabolism
